CMP-3-deoxy-D-manno-octulosonate biosynthesis in Nitratireductor arenosus

Class: Nucleotide-sugar biosynthesis. Proteins placed by automatic annotation (unreviewed entries).

Sub-pathway: CMP-3-deoxy-D-manno-octulosonate from 3-deoxy-D-manno-octulosonate and CTP
Step 1 of 1: 3-deoxy-manno-octulosonate cytidylyltransferase (EC 2.7.7.38). Genes: kdsB (GN330_13555, A0A844QFY8)
  3-deoxy-alpha-D-manno-oct-2-ulosonate + CTP = CMP-3-deoxy-beta-D-manno-octulosonate + diphosphate [RHEA:23448]
